Organism: Miscanthus sinensis
Source: MapMan bin assignment (PLAZA 5.0)

Scaffold component A (4):
Misin18G014700, Misin18G183800, Misin19G020900, Misin19G177000

Regulatory component B (7):
Misin07G096300, Misin05G187800, Misin08G201700, Misin08G075300, Misin19G164200, Misin18G166800, Misin06G190400

Regulatory component B1 (19):
Misin01G009400, Misin02G131500, Misin03G093300, Misin03G231400, Misin04G264900, Misin05G061400, Misin06G038400, Misin06G225400, Misin07G187400, Misin11G118600, Misin12G121900, Misin16G018500, Misin16G066600, Misin16G235100, Misin17G080400, Misin17G233600, MisinT125400, MisinT369500, MisinT484500

Regulatory component B2 (6):
Misin01G202600, Misin02G194400, Misin07G073000, Misin08G097800, Misin16G033600, Misin17G047300

Catalytic component C (9):
Misin02G026900, Misin01G041900, Misin01G469300, Misin19G168600, Misin18G171100, Misin08G080900, Misin02G463600, Misin01G228700, Misin02G220300

MapMan bin: Protein modification > phosphorylation > protein serine/threonine phosphatase superfamily > PPP Fe-Zn-dependent phosphatase families > PP2A-class  phosphatase complexes
Identifier: 18.4.25.1.2
Parent bin: Protein modification > phosphorylation > protein serine/threonine phosphatase superfamily > PPP Fe-Zn-dependent phosphatase families
Child terms with annotated genes: Protein modification > phosphorylation > protein serine/threonine phosphatase superfamily > PPP Fe-Zn-dependent phosphatase families > PP2A-class  phosphatase complexes > scaffold component A (4); Protein modification > phosphorylation > protein serine/threonine phosphatase superfamily > PPP Fe-Zn-dependent phosphatase families > PP2A-class  phosphatase complexes > regulatory component B (7); Protein modification > phosphorylation > protein serine/threonine phosphatase superfamily > PPP Fe-Zn-dependent phosphatase families > PP2A-class  phosphatase complexes > regulatory component B1 (19); Protein modification > phosphorylation > protein serine/threonine phosphatase superfamily > PPP Fe-Zn-dependent phosphatase families > PP2A-class  phosphatase complexes > regulatory component B2 (6); Protein modification > phosphorylation > protein serine/threonine phosphatase superfamily > PPP Fe-Zn-dependent phosphatase families > PP2A-class  phosphatase complexes > catalytic component C (9)
